One subsystem of EMBL GEMs Dyadobacter crusticola DSM 16708, a genome-scale metabolic model of Dyadobacter crusticola DSM 16708: 9 reactions and 9 genes.
The model file names no subsystems; reactions are grouped by the subsystem or pathway that their identifiers have in BiGG, VMH, KEGG or MetaCyc, so a group may be only a fragment of its pathway.

1. D-serine dehydrogenase
   NADP+ + D-Serine ⇌ 2-Aminomalonate semialdehyde + H+ + NADPH  (cytosol)
   Genes: WP_031529472.1

2. L-serine dehydrogenase, EC 1.1.1.276
   NADP+ + L-Serine ⇌ 2-Aminomalonate semialdehyde + H+ + NADPH  (cytosol)
   Genes: WP_031529472.1

3. Glycine hydroxymethyltransferase, reversible, EC 2.1.2.1
   L-Serine + 5,6,7,8-Tetrahydrofolate ⇌ Glycine + H2O + 5,10-Methylenetetrahydrofolate  (cytosol)
   Genes: WP_031529707.1

4. Glycine C-acetyltransferase, EC 2.3.1.37
   Acetyl-CoA + Glycine ⇌ L-2-Amino-3-oxobutanoate + CoA  (cytosol)
   Genes: WP_031526696.1 or WP_031528693.1

5. Glycerate kinase, EC 2.7.1.31
   ATP + (R)-Glycerate → D-Glycerate 2-phosphate + ADP + H+  (cytosol)
   Genes: WP_031525679.1

6. Phosphoglycerate dehydrogenase, EC 1.1.1.95
   3-Phospho-D-glycerate + NAD+ → 3-Phosphohydroxypyruvate + H+ + NADH  (cytosol)
   Genes: WP_031526201.1 or WP_031527093.1

7. Phosphoserine transaminase, EC 2.6.1.52
   3-Phosphohydroxypyruvate + L-Glutamate → 2-Oxoglutarate + O-Phospho-L-serine  (cytosol)
   Genes: WP_031526200.1

8. D-serine deaminase, EC 4.3.1.18
   D-Serine → Ammonium + Pyruvate  (cytosol)
   Genes: WP_031527583.1

9. L-serine deaminase, EC 4.3.1.19
   L-Serine → Ammonium + Pyruvate  (cytosol)
   Genes: WP_031527583.1

Genes: WP_031529472.1, WP_031529707.1, WP_031526696.1, WP_031528693.1, WP_031525679.1, WP_031526201.1, WP_031527093.1, WP_031526200.1, WP_031527583.1

Subsystem: Glycine and Serine Metabolism